# Pyruvate metabolism - Candidatus Pinguicoccus supinus
KEGG pathway psup00620
Organism: Candidatus Pinguicoccus supinus (Prokaryotes > Bacteria > Verrucomicrobiota > Pinguicoccus)
Genes are placed on KEGG's reference pathway by orthology. The organism may not use every step.
Only part of this genome's gene assignments is listed here.
Class: Metabolism > Carbohydrate metabolism

Reactions:
  Acetyl-CoA => Malonyl-CoA. ATP + Acetyl-CoA + HCO3- <=> ADP + Orthophosphate + Malonyl-CoA (R00742, EC 6.4.1.2). Catalysed by acetyl-CoA carboxylase carboxyl transferase subunit alpha: E5P55_00345.
